A KEGG organism pathway
Organism: Ciconia boyciana (Oriental stork) (Eukaryotes > Animals > Birds > other Neoaves)
Projected from a reference pathway through KEGG orthologs, so not all of it need apply to this organism.
Only part of this genome's gene assignments is listed here.

[Interactions and regulation (reference wiring, genes placed by orthology)]
- The complex of ATRIP + ATR phosphorylates FANCM, FANCG and FANCI.
- FANCM binds CENPS/CENPX.
- WDR48 inhibits FANCL.
- TELO2 activates ATR.
- ATR phosphorylates BRCA1.
- The complex of FANCM + FANCG + FANCL + CENPS/CENPX + FANCC + HES1/HES4 + FANCE + FANCF ubiquitinates FANCI and FANCD2.
- FANCD2 activates BRCA2 and FAN1.
- BRCA2 activates RAD51.
- FAN1 activates the complex of MLH1 + PMS2.
- The complex of BLM + RMI1 + RMI2 + TOP3A/TOP3B binds FANCM and RPA1/RPA3.
- BRIP1 binds the complex of PALB2 + BRCA2.
- BRIP1 activates the complex of MLH1 + PMS2.
- The complex of PALB2 + BRCA2 activates RAD51C.

[Genes]
- REV3L (140649046): DNA polymerase zeta [K02350; EC 2.7.7.7]
- TOP3A (140659258): DNA topoisomerase III [K03165; EC 5.6.2.1]
- TOP3B (140660097): DNA topoisomerase III [K03165; EC 5.6.2.1]
- POLH (140649435): DNA polymerase eta [K03509; EC 2.7.7.7]
- POLI (140651502): DNA polymerase iota [K03510; EC 2.7.7.7]
- POLK (140650896): DNA polymerase kappa [K03511; EC 2.7.7.7]
- REV1 (140646173): DNA repair protein REV1 [K03515; EC 2.7.7.-]
- RAD51 (140653079): DNA repair protein RAD51 [K04482]
- HES1 (140654106): hairy and enhancer of split 1 [K06054]
- HES4 (140661675): hairy and enhancer of split 1 [K06054]
- ATR (140654939): serine/threonine-protein kinase ATR [K06640; EC 2.7.11.1]
- RPA1 (140660902): replication factor A1 [K07466]
- MLH1 (140648148): DNA mismatch repair protein MLH1 [K08734]
- BRCA2 (140646440): breast cancer 2 susceptibility protein [K08775]
- MUS81 (140660560): crossover junction endonuclease MUS81 [K08991; EC 3.1.22.-]
- SLX4 (140659061): structure-specific endonuclease subunit SLX4 (BTB/POZ domain-containing protein 12) [K10484]
- BRCA1 (140662377): breast cancer type 1 susceptibility protein [K10605; EC 2.3.2.27]
- FANCL (140649800): E3 ubiquitin-protein ligase FANCL [K10606; EC 2.3.2.27]
- RPA3 (140648358): replication factor A3 [K10740]
- ERCC4 (140658863): DNA excision repair protein ERCC-4 [K10848; EC 3.1.-.-]
- ERCC1 (140645438): DNA excision repair protein ERCC-1 [K10849]
- PMS2 (140659187): DNA mismatch repair protein PMS2 [K10858]
- RAD51C (140660773): RAD51-like protein 2 [K10870]
- EME1 (140660290): crossover junction endonuclease EME1 isoform X1 [K10882; EC 3.1.22.-]
- FANCC (140650727): fanconi anemia group C protein [K10890]
- FANCD2 (140658292): fanconi anemia group D2 protein [K10891]
- FANCE (140643299): fanconi anemia group E protein [K10892]
- FANCF (140653076): fanconi anemia group F protein [K10893]
- FANCG (140650806): fanconi anemia group G protein [K10894]
- FANCI (140655321): fanconi anemia group I protein [K10895]
- FANCM (140653557): fanconi anemia group M protein [K10896]
- PALB2 (140659249): partner and localizer of BRCA2 [K10897]
- BLM (140655345): bloom syndrome protein [K10901; EC 5.6.2.4]
- ATRIP (140658052): ATR interacting protein [K10905]
- RMI1 (140650628): RecQ-mediated genome instability protein 1 [K10990]
- TELO2 (140658852): telomere length regulation protein [K11137]
- CENPS (140661750): centromere protein S [K11511]
- 140645691: structure-specific endonuclease subunit SLX1 [K15078; EC 3.6.1.-]
- CENPX (140660382): centromere protein X [K15360]
- WDR48 (140648563): WD repeat-containing protein 48 [K15361]
- BRIP1 (140660943): fanconi anemia group J protein [K15362; EC 5.6.2.3]
- FAN1 (140655123): fanconi-associated nuclease 1 [K15363; EC 3.1.21.-, 3.1.4.1]
- RMI2 (140659208): RecQ-mediated genome instability protein 2 [K15365]
- POLN (140651862): DNA polymerase nu [K16618; EC 2.7.7.7]

The pathway described above: Fanconi anemia pathway - Ciconia boyciana (Oriental stork)
KEGG pathway cboy03460
Class: Genetic Information Processing > Replication and repair
